Menaquinone biosynthesis in Polycladomyces abyssicola

Class: Quinol/quinone metabolism. Proteins placed by automatic annotation (unreviewed entries).

Sub-pathway: menaquinol from 1,4-dihydroxy-2-naphthoate
Step 2 of 2: demethylmenaquinone methyltransferase (EC 2.1.1.163). Genes: menG (JIR001_15650, A0A8D5ZNB6)
  a 2-demethylmenaquinol + S-adenosyl-L-methionine = a menaquinol + S-adenosyl-L-homocysteine + H(+) [RHEA:42640]

Not placed at a step:
Member: aminodeoxyfutalosine synthase (EC 2.5.1.120). Genes: mqnE_2 (JIR001_06970, A0A8D5UD88), mqnE_1 (JIR001_06960, A0A8D5ZN30)
  3-[(1-carboxyvinyl)-oxy]benzoate + S-adenosyl-L-methionine + H2O = 6-amino-6-deoxyfutalosine + hydrogencarbonate + L-methionine + H(+) [RHEA:33075]
Member: cyclic dehypoxanthinyl futalosine synthase (EC 1.21.98.1). Genes: mqnC (JIR001_08860, A0A8D5UE94)
  dehypoxanthine futalosine + S-adenosyl-L-methionine = cyclic dehypoxanthinylfutalosinate + 5'-deoxyadenosine + L-methionine + H(+) [RHEA:33083]
Member: chorismate dehydratase (EC 4.2.1.151). Genes: mqnA (JIR001_15680, A0A8D5UEN5)
  chorismate = 3-[(1-carboxyvinyl)-oxy]benzoate + H2O [RHEA:40051]
